A KEGG organism pathway
Organism: Phytobacter sp. MRY16-398 (Prokaryotes > Bacteria > Enterobacteria > Phytobacter)
Projected from a reference pathway through KEGG orthologs, so not all of it need apply to this organism.

Genes
  fliE (MRY16398_20120): flagellar hook-basal body complex protein FliE [K02408]
  fliF (MRY16398_20110): flagellar M-ring protein [K02409]
  fliG (MRY16398_20100): flagellar motor switch protein FliG [K02410]
  fliH (MRY16398_20090): flagellar assembly protein FliH [K02411]
  fliI (MRY16398_20080): flagellum-specific ATP synthase [K02412; EC 7.4.2.8]
  fliJ (MRY16398_20070): flagellar FliJ protein [K02413]
  fliK (MRY16398_20060): flagellar hook-length control protein [K02414]
  MRY16398_20050: flagellar basal body-associated protein FliL [K02415]
  fliM (MRY16398_20040): flagellar motor switch protein FliM [K02416]
  fliN (MRY16398_20030): flagellar motor switch protein FliN [K02417]
  fliO (MRY16398_20020): flagellar protein [K02418]
  fliP (MRY16398_20010): flagellar biosynthetic protein FliP [K02419]
  fliQ (MRY16398_20000): flagellar biosynthesis protein FliQ [K02420]
  fliR (MRY16398_19990): flagellar biosynthetic protein FliR [K02421]
  MRY16398_35990: flagellar protein flhE [K03516]
  MRY16398_36000: flagellar biosynthesis protein FlhA [K02400]
  MRY16398_36010: flagellar biosynthesis protein FlhB [K02401]
  flgA (MRY16398_21080): flagella basal body P-ring formation protein FlgA [K02386]
  flgB (MRY16398_21090): flagellar basal body rod protein FlgB [K02387]
  flgC (MRY16398_21100): flagellar basal-body rod protein FlgC [K02388]
  flgD (MRY16398_21110): Basal-body rod modification protein FlgD [K02389]
  flgE (MRY16398_21120): flagellar hook protein FlgE [K02390]
  flgF (MRY16398_21130): flagellar basal body protein [K02391]
  flgG (MRY16398_21140): flagellar basal-body rod protein FlgG [K02392]
  flgH (MRY16398_21150): flagellar L-ring protein [K02393]
  flgI (MRY16398_21160): flagellar P-ring protein [K02394]
  flgJ (MRY16398_21170): flagellar rod assembly protein/muramidase FlgJ [K02395]
  flgK (MRY16398_21180): flagellar hook-associated protein 1 [K02396]
  flgL (MRY16398_21190): flagellar hook-filament junction protein FlgL [K02397]
  fliC (MRY16398_20200): flagellin [K02406]
  fliD (MRY16398_20190): flagellar hook-associated protein 2 [K02407]
  fliS (MRY16398_20180): flagellar protein FliS [K02422]
  fliT (MRY16398_20170): flagellar protein FliT [K02423]
  motA (MRY16398_36180): flagellar motor protein MotA [K02556]
  MRY16398_36170: flagellar motor protein MotB [K02557]
  MRY16398_21070: anti-sigma-28 factor FlgM [K02398]
  flgN (MRY16398_21060): flagella synthesis protein FlgN [K02399]
  MRY16398_00600: amino acid ABC transporter substrate-binding protein [K02424]
  fliY (MRY16398_20360): cystine ABC transporter substrate-binding protein [K02424]
  fliZ (MRY16398_20350): flagellar regulatory protein FliZ [K02425]
  rpoD (MRY16398_07140): RNA polymerase sigma factor RpoD [K03086]
  MRY16398_25870: hypothetical protein [K02403]
  flhD (MRY16398_36200): flagellar transcriptional regulator FlhD [K02403]
  flhC (MRY16398_36190): flagellar transcriptional regulator FlhC [K02402]
  MRY16398_05710: RNA polymerase sigma-54 factor [K03092]
  fliA (MRY16398_20340): RNA polymerase sigma factor FliA [K02405]

Name of this pathway: Flagellar assembly - Phytobacter sp. MRY16-398
KEGG pathway mety02040
Class: Cellular Processes > Cell motility

Related pathways
  Bacterial chemotaxis; Bacterial secretion system
